Organism: Callithrix jacchus

Ligands in cell-cell communication lists:
1. EFNB2: listed by ConnectomeDB2025; inferred from the human pair; PMID 15745950

Receptor: GRM1